A KEGG organism pathway
Organism: Psychromicrobium lacuslunae (Prokaryotes > Bacteria > Actinomycetota > Psychromicrobium)
Projected from a reference pathway through KEGG orthologs, so not all of it need apply to this organism.

## Reactions
* Chloroacetaldehyde => Chloroacetic acid. Chloroacetaldehyde + NAD+ + H2O <=> Chloroacetic acid + NADH + H+ (R05286, EC 1.2.1.3). Catalysed by aldehyde dehydrogenase (NAD+): UM93_05480.
* Chloroacetic acid => Glycolate. Chloroacetic acid + H2O <=> Glycolate + Hydrochloric acid (R05287, EC 3.8.1.3). Catalysed by haloacetate dehalogenase: UM93_11285.
* trans-3-Chloroallyl aldehyde => trans-3-Chloroacrylic acid. trans-3-Chloroallyl aldehyde + H2O <=> trans-3-Chloroacrylic acid + 2 H+ (R05237, EC 1.2.1.3). Catalysed by aldehyde dehydrogenase (NAD+): UM93_05480.
* cis-3-Chloroallyl aldehyde => cis-3-Chloroacrylic acid. cis-3-Chloroallyl aldehyde + H2O <=> cis-3-Chloroacrylic acid + 2 H+ (R05238, EC 1.2.1.3). Catalysed by aldehyde dehydrogenase (NAD+): UM93_05480.

Name of this pathway: Chloroalkane and chloroalkene degradation - Psychromicrobium lacuslunae
KEGG pathway ari00625
Class: Metabolism > Xenobiotics biodegradation and metabolism
